Pathway: Biosynthesis of various plant secondary metabolites - Methylovirgula sp. HY1
KEGG pathway mehy00999
Organism: Methylovirgula sp. HY1 (Prokaryotes > Bacteria > Alphaproteobacteria > Methylovirgula)
The steps and any description are KEGG's general ones. This genome's genes are matched to them by orthology.
Only part of this genome's gene assignments is listed here.
Class: Metabolism > Biosynthesis of other secondary metabolites

[Reactions]
- L-Methionine => S-Adenosyl-L-methionine. Orthophosphate + Diphosphate + S-Adenosyl-L-methionine <=> ATP + L-Methionine + H2O (R00177, EC 2.5.1.6). Catalysed by S-adenosylmethionine synthetase: metK (MHY1_02754).
- cis-beta-D-Glucosyl-2-hydroxycinnamate => cis-2-Hydroxycinnamate. cis-beta-D-Glucosyl-2-hydroxycinnamate + H2O <=> cis-2-Hydroxycinnamate + D-Glucose (R04998, EC 3.2.1.21). Catalysed by beta-glucosidase: MHY1_01403.
